L-homocysteine biosynthesis in Tranquillimonas alkanivorans

Class: Amino-acid biosynthesis. Proteins placed by automatic annotation (unreviewed entries).

Sub-pathway: L-homocysteine from S-adenosyl-L-homocysteine
Step 1 of 1: adenosylhomocysteinase (EC 3.13.2.1). Genes: ahcY (SAMN04488047_101717, A0A1I5LNP8)
  S-adenosyl-L-homocysteine + H2O = L-homocysteine + adenosine [RHEA:21708]
